A KEGG organism pathway
Organism: Streptomyces tanashiensis (Prokaryotes > Bacteria > Actinomycetota > Streptomyces)
The steps and any description are KEGG's general ones. This genome's genes are matched to them by orthology.

## Genes
- LDH80_09815: 3'-5' exonuclease [K02342; EC 2.7.7.7]
- LDH80_30135: DEDDh family exonuclease [K02342; EC 2.7.7.7]
- LDH80_31890: 3'-5' exonuclease [K02342; EC 2.7.7.7]
- dnaE (LDH80_28935): DNA polymerase III subunit alpha [K02337; EC 2.7.7.7]
- LDH80_19340: DNA polymerase III subunit gamma and tau [K02343; EC 2.7.7.7]
- LDH80_22000: DNA polymerase III subunit delta' [K02341; EC 2.7.7.7]
- holA (LDH80_26490): DNA polymerase III subunit delta [K02340; EC 2.7.7.7]
- dnaN (LDH80_20350): DNA polymerase III subunit beta [K02338; EC 2.7.7.7]
- dnaN (LDH80_12595): DNA polymerase III subunit beta [K02338; EC 2.7.7.7]
- LDH80_19375: AAA family ATPase [K02314; EC 5.6.2.3]
- dnaB (LDH80_20190): replicative DNA helicase [K02314; EC 5.6.2.3]
- dnaG (LDH80_26930): DNA primase [K02316; EC 2.7.7.101]
- LDH80_20210: single-stranded DNA-binding protein [K03111]
- LDH80_25865: single-stranded DNA-binding protein [K03111]
- LDH80_04945: ribonuclease HI [K03469; EC 3.1.26.4]
- LDH80_27765: bifunctional RNase H/acid phosphatase [K22316; EC 3.1.26.4, 3.1.3.73]
- LDH80_11230: ribonuclease HII [K03470; EC 3.1.26.4]
- polA (LDH80_29330): DNA polymerase I [K02335; EC 2.7.7.7]
- ligA (LDH80_12830): NAD-dependent DNA ligase LigA [K01972; EC 6.5.1.2]

This pathway is DNA replication - Streptomyces tanashiensis.
KEGG pathway staa03030
Class: Genetic Information Processing > Replication and repair

A complex network of interacting proteins and enzymes is required for DNA replication. Generally, DNA replication follows a multistep enzymatic pathway. At the DNA replication fork, a DNA helicase (DnaB or MCM complex) precedes the DNA synthetic machinery and unwinds the duplex parental DNA in cooperation with the SSB or RPA. On the leading strand, replication occurs continuously in a 5 to 3 direction, whereas on the lagging strand, DNA replication occurs discontinuously by synthesis and joining of short Okazaki fragments. In prokaryotes, the leading strand replication apparatus consists of a DNA polymerase (pol III core), a sliding clamp (beta), and a clamp loader (gamma delta complex). The DNA primase (DnaG) is needed to form RNA primers. Normally, during replication of the lagging-strand DNA template, an RNA primer is removed either by an RNase H or by the 5 to 3 exonuclease activity of DNA pol I, and the DNA ligase joins the Okazaki fragments. In eukaryotes, three DNA polymerases (alpha, delta, and epsilon) have been identified. DNA primase forms a permanent complex with DNA polymerase alpha. PCNA and RFC function as a clamp and a clamp loader. FEN 1 and RNase H1 remove the RNA from the Okazaki fragments and DNA ligase I joins the DNA.
